A KEGG organism pathway
Organism: Brucella pseudogrignonensis (Prokaryotes > Bacteria > Alphaproteobacteria > Brucella)
Derived from the reference map by orthology, which does not show that the pathway is active here.

Genes:
fliE (A8A54_11770): flagellar hook-basal body complex protein FliE [K02408]
A8A54_11815: flagellar M-ring protein FliF [K02409]
A8A54_11715: flagellar motor switch protein FliG [K02410]
A8A54_11750: flagellar protein export ATPase FliI [K02412; EC 7.4.2.8]
A8A54_11800: flagellar basal body protein FliL [K02415]
A8A54_11730: flagellar motor switch protein FliM [K02416]
A8A54_11720: flagellar motor switch protein FliN [K02417]
A8A54_11805: flagellar biosynthetic protein FliP [K02419]
A8A54_11880: flagellar biosynthetic protein FliQ [K02420]
A8A54_11890: flagellar biosynthetic protein FliR [K02421]
A8A54_11885: flagellar biosynthesis protein FlhA [K02400]
A8A54_11710: flagellar biosynthesis protein FlhB [K02401]
A8A54_11780: flagella basal body P-ring formation protein FlgA [K02386]
A8A54_11760: flagellar basal-body rod protein FlgB [K02387]
A8A54_11765: flagellar basal body rod protein FlgC [K02388]
flgD (A8A54_11875): flagellar basal body rod modification protein [K02389]
A8A54_11850: flagellar biosynthesis protein FlgE [K02390]
A8A54_11745: flagellar basal-body rod protein FlgF [K02391]
A8A54_11775: flagellar basal-body rod protein FlgG [K02392]
A8A54_11795: flagellar basal body L-ring protein [K02393]
A8A54_11785: flagellar biosynthesis protein FlgI [K02394]
A8A54_11900: flagellar biosynthesis protein FlgJ [K02395]
A8A54_11855: flagellar hook-associated protein FlgK [K02396]
flgL (A8A54_11860): flagellar biosynthesis protein FlgL [K02397]
A8A54_11810: flagellin [K02406]
A8A54_11735: flagellar motor stator protein MotA [K02556]
A8A54_11825: flagellar motor protein MotB [K02557]
A8A54_11830: chemotaxis protein MotC [K10564]
A8A54_11835: hypothetical protein [K10565]
A8A54_14550: amino acid ABC transporter substrate-binding protein [K02424]
A8A54_06955: RNA polymerase sigma factor RpoD [K03086]
A8A54_00550: RNA polymerase sigma-54 factor [K03092]

This pathway is Flagellar assembly - Brucella pseudogrignonensis.
KEGG pathway ops02040
Class: Cellular Processes > Cell motility
